# Cell cycle organisation > mitosis and meiosis > sister chromatid separation > spindle assembly checkpoint machinery > mitotic checkpoint kinase (MPS1)

Organism: Setaria italica
Source: MapMan bin assignment (PLAZA 5.0)

Genes assigned to this bin (1):
- Seita.9G123800

Identifier: 13.3.4.5.6
Parent bin: Cell cycle organisation > mitosis and meiosis > sister chromatid separation > spindle assembly checkpoint machinery
